A KEGG organism pathway
Organism: Yersinia aleksiciae (Prokaryotes > Bacteria > Enterobacteria > Yersinia)
Genes are placed on KEGG's reference pathway by orthology. The organism may not use every step.

Reaction sequence 1
1) GTP => Formamidopyrimidine nucleoside triphosphate. GTP + H2O <=> Formamidopyrimidine nucleoside triphosphate (R00428, EC 3.5.4.16). Catalysed by GTP cyclohydrolase IA: folE (ACZ76_02120).
2) Formamidopyrimidine nucleoside triphosphate => 2,5-Diaminopyrimidine nucleoside triphosphate. Formamidopyrimidine nucleoside triphosphate + H2O <=> 2,5-Diaminopyrimidine nucleoside triphosphate + Formate (R05046, EC 3.5.4.16). Catalysed by GTP cyclohydrolase IA: folE.
3) 2,5-Diaminopyrimidine nucleoside triphosphate <=> 2,5-Diamino-6-(5'-triphosphoryl-3',4'-trihydroxy-2'-oxopentyl)-amino-4-oxopyrimidine (R05048, EC 3.5.4.16). Catalysed by GTP cyclohydrolase IA: folE.
4) 2,5-Diamino-6-(5'-triphosphoryl-3',4'-trihydroxy-2'-oxopentyl)-amino-4-oxopyrimidine => 7,8-Dihydroneopterin 3'-triphosphate. 7,8-Dihydroneopterin 3'-triphosphate + H2O <=> 2,5-Diamino-6-(5'-triphosphoryl-3',4'-trihydroxy-2'-oxopentyl)-amino-4-oxopyrimidine (R04639, EC 3.5.4.16). Catalysed by GTP cyclohydrolase IA: folE.
5) 7,8-Dihydroneopterin 3'-triphosphate => 6-Carboxy-5,6,7,8-tetrahydropterin. 7,8-Dihydroneopterin 3'-triphosphate + H2O <=> 6-Carboxy-5,6,7,8-tetrahydropterin + Acetaldehyde + Triphosphate (R09959, EC 4.1.2.50). Catalysed by 6-pyruvoyltetrahydropterin/6-carboxytetrahydropterin synthase: ACZ76_12870.
6) 6-Carboxy-5,6,7,8-tetrahydropterin => 7-Carboxy-7-carbaguanine. 6-Carboxy-5,6,7,8-tetrahydropterin <=> 7-Carboxy-7-carbaguanine + Ammonia (R10002, EC 4.3.99.3). Catalysed by 7-carboxy-7-deazaguanine synthase: ACZ76_12865.
7) 7-Carboxy-7-carbaguanine => 7-Cyano-7-carbaguanine. 2 ATP + Ammonia + 7-Carboxy-7-carbaguanine <=> 2 AMP + 2 Diphosphate + 7-Cyano-7-carbaguanine (R09978, EC 6.3.4.20). Catalysed by 7-cyano-7-deazaguanine synthase: ACZ76_14040.
8) 7-Cyano-7-carbaguanine => 7-Aminomethyl-7-carbaguanine. 7-Aminomethyl-7-carbaguanine + 2 NADP+ <=> 7-Cyano-7-carbaguanine + 2 NADPH + 2 H+ (R07605, EC 1.7.1.13). Catalysed by 7-cyano-7-deazaguanine reductase: queF (ACZ76_04700).

Reaction sequence 2
1) GTP => (8S)-3',8-Cyclo-7,8-dihydroguanosine 5'-triphosphate. GTP + S-Adenosyl-L-methionine + Reduced acceptor <=> (8S)-3',8-Cyclo-7,8-dihydroguanosine 5'-triphosphate + 5'-Deoxyadenosine + L-Methionine + Acceptor (R09394, EC 4.1.99.22). Catalysed by GTP 3',8-cyclase: moaA (ACZ76_02520).
2) (8S)-3',8-Cyclo-7,8-dihydroguanosine 5'-triphosphate => Precursor Z. (8S)-3',8-Cyclo-7,8-dihydroguanosine 5'-triphosphate + H2O <=> Precursor Z + Diphosphate (R11372, EC 4.6.1.17). Catalysed by cyclic pyranopterin monophosphate synthase: moaC (ACZ76_02515).
3) Precursor Z => Molybdopterin. Precursor Z + 2 Thiocarboxy-[sulfur-carrier protein] <=> Molybdopterin + 2 Sulfur-carrier protein (R09395, EC 2.8.1.12). Catalysed by molybdopterin synthase catalytic subunit: ACZ76_02505.
4) Molybdopterin => Adenylated molybdopterin. ATP + Molybdopterin <=> Diphosphate + Adenylated molybdopterin (R09726, EC 2.7.7.75). Catalysed by molybdopterin adenylyltransferase: mogA (ACZ76_12175).
5) Adenylated molybdopterin => Molybdoenzyme molybdenum cofactor. Adenylated molybdopterin + Molybdate <=> Molybdoenzyme molybdenum cofactor + AMP + H2O (R09735, EC 2.10.1.1). Catalysed by molybdopterin molybdotransferase: ACZ76_02175.

Reaction sequence 3 (genes listed for only part of it)
1) GTP => Formamidopyrimidine nucleoside triphosphate. Reaction R00428 (folE), as in step 1 of reaction sequence 1.
2) Formamidopyrimidine nucleoside triphosphate => 2,5-Diaminopyrimidine nucleoside triphosphate. Reaction R05046 (folE), as in step 2 of reaction sequence 1.
3) 2,5-Diaminopyrimidine nucleoside triphosphate => 2,5-Diamino-6-(5'-triphosphoryl-3',4'-trihydroxy-2'-oxopentyl)-amino-4-oxopyrimidine. Reaction R05048 (folE), as in step 3 of reaction sequence 1.
4) 2,5-Diamino-6-(5'-triphosphoryl-3',4'-trihydroxy-2'-oxopentyl)-amino-4-oxopyrimidine => 7,8-Dihydroneopterin 3'-triphosphate. Reaction R04639 (folE), as in step 4 of reaction sequence 1.
5) 7,8-Dihydroneopterin 3'-triphosphate => Dihydroneopterin phosphate. Reaction R04638. No gene is listed for this step.
6) Dihydroneopterin phosphate => 7,8-Dihydroneopterin. Reaction R04621. No gene is listed for this step.
7) 7,8-Dihydroneopterin => 6-(Hydroxymethyl)-7,8-dihydropterin. 7,8-Dihydroneopterin <=> Glycolaldehyde + 6-(Hydroxymethyl)-7,8-dihydropterin (R03504, EC 4.1.2.25). Catalysed by 7,8-dihydroneopterin aldolase/epimerase/oxygenase: folB (ACZ76_06290).
8) 6-(Hydroxymethyl)-7,8-dihydropterin => 6-Hydroxymethyl-7,8-dihydropterin diphosphate. ATP + 6-(Hydroxymethyl)-7,8-dihydropterin <=> AMP + 6-Hydroxymethyl-7,8-dihydropterin diphosphate (R03503, EC 2.7.6.3). Catalysed by 2-amino-4-hydroxy-6-hydroxymethyldihydropteridine diphosphokinase: ACZ76_12725.
9) From the product of step 7: 6-(Hydroxymethyl)-7,8-dihydropterin => Dihydropteroate. 6-(Hydroxymethyl)-7,8-dihydropterin + 4-Aminobenzoate <=> Dihydropteroate + H2O (R03066, EC 2.5.1.15). Catalysed by dihydropteroate synthase: folP (ACZ76_11440).
10) From the product of step 8: 6-Hydroxymethyl-7,8-dihydropterin diphosphate => Dihydropteroate. 6-Hydroxymethyl-7,8-dihydropterin diphosphate + 4-Aminobenzoate <=> Diphosphate + Dihydropteroate (R03067, EC 2.5.1.15). Catalysed by dihydropteroate synthase: folP.
11) Dihydropteroate => Dihydrofolate. ATP + Dihydropteroate + L-Glutamate <=> ADP + Orthophosphate + Dihydrofolate (R02237, EC 6.3.2.12, 6.3.2.17). Catalysed by dihydrofolate synthase / folylpolyglutamate synthase: ACZ76_02640.
12) Dihydrofolate <=> Tetrahydrofolate. Tetrahydrofolate + NAD+ <=> Dihydrofolate + NADH + H+ (R00936, EC 1.5.1.3). Catalysed by dihydrofolate reductase: folA (ACZ76_12275). Alternatively: Tetrahydrofolate + NADP+ <=> Dihydrofolate + NADPH + H+ (R00939, EC 1.5.1.3). Catalysed by dihydrofolate reductase: folA.

Further reactions
- 7,8-Dihydroneopterin 3'-triphosphate => 6-Pyruvoyltetrahydropterin. 7,8-Dihydroneopterin 3'-triphosphate <=> 6-Pyruvoyltetrahydropterin + Triphosphate (R04286, EC 4.2.3.12). Catalysed by 6-pyruvoyltetrahydropterin/6-carboxytetrahydropterin synthase: ACZ76_12870.
- 7,8-Dihydroneopterin => 7,8-Dihydroxanthopterin. 7,8-Dihydroneopterin + Oxygen <=> 7,8-Dihydroxanthopterin + Formate + Glycolaldehyde (R11037, EC 1.13.11.81). Catalysed by 7,8-dihydroneopterin aldolase/epimerase/oxygenase: folB.
- 7,8-Dihydroneopterin <=> 7,8-Dihydromonapterin (R11073, EC 5.1.99.8). Catalysed by 7,8-dihydroneopterin aldolase/epimerase/oxygenase: folB.
- Dihydrofolate <=> Folate. Dihydrofolate + NAD+ <=> Folate + NADH + H+ (R02235, EC 1.5.1.3). Catalysed by dihydrofolate reductase: folA.
- Folate => Tetrahydrofolate. Tetrahydrofolate + 2 NAD+ <=> Folate + 2 NADH + 2 H+ (R00937, EC 1.5.1.3). Catalysed by dihydrofolate reductase: folA.
- Tetrahydrofolate <=> THF-L-glutamate. ATP + Tetrahydrofolate + L-Glutamate <=> ADP + Orthophosphate + THF-L-glutamate (R00942, EC 6.3.2.17). Catalysed by dihydrofolate synthase / folylpolyglutamate synthase: ACZ76_02640.
- Folate => Tetrahydrofolate. Tetrahydrofolate + 2 NADP+ <=> Folate + 2 NADPH + 2 H+ (R00940, EC 1.5.1.3). Catalysed by dihydrofolate reductase: folA.
- Dihydrofolate <=> Folate. Dihydrofolate + NADP+ <=> Folate + NADPH + H+ (R02236, EC 1.5.1.3). Catalysed by dihydrofolate reductase: folA.
- 7,8-Dihydrobiopterin => Tetrahydrobiopterin. Tetrahydrobiopterin + NADP+ <=> 7,8-Dihydrobiopterin + NADPH + H+ (R11765, EC 1.5.1.3). Catalysed by dihydrofolate reductase: folA.
- Molybdoenzyme molybdenum cofactor => Guanylyl molybdenum cofactor. Molybdoenzyme molybdenum cofactor + GTP <=> Guanylyl molybdenum cofactor + Diphosphate (R11581, EC 2.7.7.77). Catalysed by molybdenum cofactor guanylyltransferase: mobA (ACZ76_09140).
- Chorismate => 4-Amino-4-deoxychorismate. Chorismate + L-Glutamine <=> 4-Amino-4-deoxychorismate + L-Glutamate (R01716, EC 2.6.1.85). Catalysed by para-aminobenzoate synthetase component II: ACZ76_07930; para-aminobenzoate synthetase component I: pabB (ACZ76_00250).
- 4-Amino-4-deoxychorismate => 4-Aminobenzoate. 4-Amino-4-deoxychorismate <=> 4-Aminobenzoate + Pyruvate (R05553, EC 4.1.3.38). Catalysed by 4-amino-4-deoxychorismate lyase: ACZ76_17060.
- THF-polyglutamate <=> THF-polyglutamate. ATP + THF-polyglutamate(n) + L-Glutamate <=> ADP + Orthophosphate + THF-polyglutamate(n+1) (R04241, EC 6.3.2.17). Catalysed by dihydrofolate synthase / folylpolyglutamate synthase: ACZ76_02640.

The pathway described above: Folate biosynthesis - Yersinia aleksiciae
KEGG pathway yak00790
Class: Metabolism > Metabolism of cofactors and vitamins

Modules complete in this genome
- Molybdenum cofactor biosynthesis, GTP => molybdenum cofactor (M00880)
- PreQ1 biosynthesis, GTP => 7-Aminomethyl-7-deazaguanine (M00988)
